Lipid metabolism > lipid degradation > phospholipase activities > phospholipase D activities > phospholipase D (PLD-delta)
Acer truncatum, MapMan bin assignment (PLAZA 5.0)

Identifier: 5.7.2.4.3
Parent bin: Lipid metabolism > lipid degradation > phospholipase activities > phospholipase D activities

Genes assigned to this bin (2):
- Atru.chr3.912
- Atru.chr6.685
